Selenocompound metabolism - Haloplanus aerogenes
KEGG pathway haer00450
Organism: Haloplanus aerogenes (Prokaryotes > Archaea > Methanobacteriota > Haloplanus)
Derived from the reference map by orthology, which does not show that the pathway is active here.
Class: Metabolism > Metabolism of other amino acids

Reactions
L-Selenocysteine => L-Alanine + Hydrogen selenide. L-Selenocysteine + Reduced acceptor <=> Hydrogen selenide + L-Alanine + Acceptor (R03599, EC 4.4.1.16). Catalysed by cysteine desulfurase / selenocysteine lyase: DU502_17120, DU502_09520.
Selenohomocysteine => L-Selenomethionine. Selenohomocysteine + 5-Methyltetrahydropteroyltri-L-glutamate <=> L-Selenomethionine + Tetrahydropteroyltri-L-glutamate (R09365, EC 2.1.1.14). Catalysed by 5-methyltetrahydropteroyltriglutamate--homocysteine methyltransferase: DU502_07380, DU502_07385.
L-Selenomethionine => Selenomethionyl-tRNA(Met). ATP + L-Selenomethionine + tRNA(Met) <=> AMP + Diphosphate + Selenomethionyl-tRNA(Met) (R04773, EC 6.1.1.10). Catalysed by methionyl-tRNA synthetase: DU502_04770.
Selenite => Hydrogen selenide. Hydrogen selenide + 3 NADP+ + 3 H2O <=> Selenite + 3 NADPH + 5 H+ (R03596, EC 1.8.1.9). Catalysed by thioredoxin reductase (NADPH): DU502_11255, DU502_04015, DU502_16990, DU502_08980.
Methylselenic acid => Methaneselenol. 2 NADPH + 2 H+ + Methylselenic acid <=> 2 NADP+ + 2 H2O + Methaneselenol (R09372, EC 1.8.1.9). Catalysed by thioredoxin reductase (NADPH): DU502_11255, DU502_04015, DU502_16990, DU502_08980.
